One subsystem of AGORA2 Mesorhizobium loti MAFF303099, a genome-scale metabolic model of Mesorhizobium loti MAFF303099, version 2.01: 4 reactions and 4 genes.
Reactions are grouped by the subsystem they have in other AGORA2 strains.

1. Adenine Phosphoribosyltransferase, EC 2.4.2.7, 2.4.2.8
   Adenine + 5-Phospho-alpha-D-ribose 1-diphosphate -> AMP + Diphosphate  (cytoplasm)
   Genes: g.571.peg.1263

2. Guanine Phosphoribosyltransferase, EC 2.4.2.22, 2.4.2.7, 2.4.2.8
   Guanine + 5-Phospho-alpha-D-ribose 1-diphosphate -> GMP + Diphosphate  (cytoplasm)
   Genes: g.571.peg.1464 or g.571.peg.238

3. Hypoxanthine Phosphoribosyltransferase (Hypoxanthine), EC 2.4.2.8
   Hypoxanthine + 5-Phospho-alpha-D-ribose 1-diphosphate -> IMP + Diphosphate  (cytoplasm)
   Genes: g.571.peg.1464

4. uracil phosphoribosyltransferase, EC 2.4.2.9
   5-Phospho-alpha-D-ribose 1-diphosphate + uracil -> Diphosphate + UMP  (cytoplasm)
   Genes: unknown gene and g.571.peg.1788

Genes: g.571.peg.1263, g.571.peg.1464, g.571.peg.238, g.571.peg.1788

Subsystem: Nucleotide salvage pathway